A KEGG organism pathway
Organism: Kwoniella newhampshirensis (Eukaryotes > Fungi > Basidiomycetes > Tremellomycetes)
Genes are placed on KEGG's reference pathway by orthology. The organism may not use every step.

## Reaction sequence 1
1. D-Mannose => D-Mannose 6-phosphate. ATP + D-Mannose <=> ADP + D-Mannose 6-phosphate (R01326, EC 2.7.1.1). Catalysed by hexokinase: IAR55_000322 (92177582), IAR55_002085 (92179344).
2. D-Mannose 6-phosphate <=> D-Mannose 1-phosphate (R01818, EC 5.4.2.8). Catalysed by phosphomannomutase: IAR55_002545 (92179803).
3. D-Mannose 1-phosphate => GDP-mannose. GTP + D-Mannose 1-phosphate <=> Diphosphate + GDP-mannose (R00885, EC 2.7.7.13). Catalysed by mannose-1-phosphate guanylyltransferase: IAR55_003455 (92180713), IAR55_004503 (92181761).

## Further reactions
- D-Fructose 6-phosphate <=> D-Mannose 6-phosphate. D-Mannose 6-phosphate <=> D-Fructose 6-phosphate (R00772, EC 5.3.1.8). Catalysed by mannose-6-phosphate isomerase: IAR55_004677 (92181935), IAR55_005366 (92182624).
- D-Fructose => D-Fructose 6-phosphate. ATP + D-Fructose <=> ADP + D-Fructose 6-phosphate (R00760, EC 2.7.1.1). Catalysed by hexokinase: IAR55_000322, IAR55_002085.
- D-Fructose 6-phosphate => D-Fructose 1,6-bisphosphate. ATP + D-Fructose 6-phosphate <=> ADP + D-Fructose 1,6-bisphosphate (R00756, EC 2.7.1.11). Catalysed by 6-phosphofructokinase 1: IAR55_005301 (92182559).
- D-Fructose 1,6-bisphosphate => D-Fructose 6-phosphate. D-Fructose 1,6-bisphosphate + H2O <=> D-Fructose 6-phosphate + Orthophosphate (R00762, EC 3.1.3.11). Catalysed by fructose-1,6-bisphosphatase I: IAR55_001469 (92178728).
- D-Fructose 1,6-bisphosphate <=> D-Glyceraldehyde 3-phosphate. D-Fructose 1,6-bisphosphate <=> Glycerone phosphate + D-Glyceraldehyde 3-phosphate (R01068, EC 4.1.2.13). Catalysed by fructose-bisphosphate aldolase, class II: IAR55_000594 (92177854), IAR55_004467 (92181725).
- D-Glyceraldehyde 3-phosphate <=> Glycerone phosphate (R01015, EC 5.3.1.1). Catalysed by triosephosphate isomerase (TIM): IAR55_003655 (92180913).
- beta-D-Fructose 2,6-bisphosphate => D-Fructose 6-phosphate. beta-D-Fructose 2,6-bisphosphate + H2O <=> D-Fructose 6-phosphate + Orthophosphate (R00763, EC 3.1.3.46). Catalysed by 6-phosphofructo-2-kinase / fructose-2,6-biphosphatase 2: IAR55_003886 (92181144); 6-phosphofructo-2-kinase / fructose-2,6-biphosphatase 4: IAR55_004459 (92181717).
- D-Fructose 1-phosphate <=> Glycerone phosphate + D-Glyceraldehyde (R02568, EC 4.1.2.13). Catalysed by fructose-bisphosphate aldolase, class II: IAR55_000594, IAR55_004467.
- D-Glyceraldehyde => D-Glyceraldehyde 3-phosphate. ATP + D-Glyceraldehyde <=> ADP + D-Glyceraldehyde 3-phosphate (R01059, EC 2.7.1.28). Catalysed by triose/dihydroxyacetone kinase / FAD-AMP lyase (cyclizing): IAR55_000968 (92178227), IAR55_004476 (92181734).
- L-Rhamnofuranose => L-Rhamnono-1,4-lactone. L-Rhamnofuranose + NAD+ <=> L-Rhamnono-1,4-lactone + NADH + H+ (R03942, EC 1.1.1.173). Catalysed by L-rhamnose 1-dehydrogenase: IAR55_000057 (92177317).
- L-Rhamnonate => 2-Dehydro-3-deoxy-L-rhamnonate. L-Rhamnonate <=> 2-Dehydro-3-deoxy-L-rhamnonate + H2O (R03774, EC 4.2.1.90). Catalysed by L-rhamnonate dehydratase: IAR55_000056 (92177316).
- D-Sorbitol <=> D-Fructose. D-Sorbitol + NAD+ <=> D-Fructose + NADH + H+ (R00875, EC 1.1.1.14). Catalysed by L-iditol 2-dehydrogenase: IAR55_005302 (92182560).
- D-Allose 6-phosphate <=> D-Allulose 6-phosphate (R09030, EC 5.3.1.6). Catalysed by ribose 5-phosphate isomerase B: IAR55_004475 (92181733).
- L-Fuconate => 2-Dehydro-3-deoxy-L-fuconate. L-Fuconate <=> 2-Dehydro-3-deoxy-L-fuconate + H2O (R03688, EC 4.2.1.68). Catalysed by L-fuconate dehydratase: IAR55_000545 (92177805).
- L-Rhamnose => L-Rhamnono-1,4-lactone. L-Rhamnose + NADP+ <=> L-Rhamnono-1,4-lactone + NADPH + H+ (R10788, EC 1.1.1.377, 1.1.1.378). Catalysed by L-rhamnose 1-dehydrogenase: IAR55_000057.
- L-Rhamnose => L-Rhamnono-1,4-lactone. L-Rhamnose + NAD+ <=> L-Rhamnono-1,4-lactone + NADH + H+ (R10995, EC 1.1.1.378). Catalysed by L-rhamnose 1-dehydrogenase: IAR55_000057.

The pathway described above: Fructose and mannose metabolism - Kwoniella newhampshirensis
KEGG pathway kne00051
Class: Metabolism > Carbohydrate metabolism

## Modules complete in this genome
- GDP-Man biosynthesis, Man => GDP-Man (M01015)
- GDP-Man biosynthesis, Fru-6P => GDP-Man (M01000)
